Purine biosynthesis in Tessaracoccus flavescens SST-39T

Genome GCF_001998865.1 (Actinomycetota); 13 of 20 orthologous groups present.

- PurF, Glutamine phosphoribosylpyrophosphate amidotransferase (COG0034; EC 2.4.2.14): BW733_RS03990 (WP_077348091.1, 476 aa)
  5-phospho-beta-D-ribosylamine + L-glutamate + diphosphate = 5-phospho-alpha-D-ribose 1-diphosphate + L-glutamine + H2O
- PurD, Phosphoribosylamine-glycine ligase (COG0151; EC 6.3.4.13): BW733_RS04285 (WP_077348197.1, 408 aa)
  5-phospho-beta-D-ribosylamine + glycine + ATP = N(1)-(5-phospho-beta-D-ribosyl)glycinamide + ADP + phosphate + H(+)
- PurN, Folate-dependent phosphoribosylglycinamide formyltransferase (COG0299; EC 2.1.2.2): BW733_RS13040 (WP_077351109.1, 191 aa)
  N(1)-(5-phospho-beta-D-ribosyl)glycinamide + (6R)-10-formyltetrahydrofolate = N(2)-formyl-N(1)-(5-phospho-beta-D-ribosyl)glycinamide + (6S)-5,6,7,8-tetrahydrofolate + H(+)
- PurU, Formyltetrahydrofolate hydrolase (COG0788; EC 3.5.1.10): BW733_RS13120 (WP_202970374.1, 282 aa)
  (6R)-10-formyltetrahydrofolate + H2O = (6S)-5,6,7,8-tetrahydrofolate + formate + H(+)
- PurM, Phosphoribosylaminoimidazole (AIR) synthetase (COG0150; EC 6.3.3.1): BW733_RS03985 (WP_077348089.1, 346 aa)
  2-formamido-N(1)-(5-O-phospho-beta-D-ribosyl)acetamidine + ATP = 5-amino-1-(5-phospho-beta-D-ribosyl)imidazole + ADP + phosphate + H(+)
- PurK, Phosphoribosylaminoimidazole carboxylase (NCAIR synthetase) (COG0026; EC 6.3.4.18): BW733_RS13355 (WP_237268412.1, 369 aa)
  5-amino-1-(5-phospho-beta-D-ribosyl)imidazole + hydrogencarbonate + ATP = 5-carboxyamino-1-(5-phospho-D-ribosyl)imidazole + ADP + phosphate + 2 H(+)
- PurE, Phosphoribosylcarboxyaminoimidazole (NCAIR) mutase (COG0041; EC 5.4.99.18): BW733_RS13360 (WP_077351225.1, 166 aa)
  5-carboxyamino-1-(5-phospho-D-ribosyl)imidazole + H(+) = 5-amino-1-(5-phospho-D-ribosyl)imidazole-4-carboxylate
- PurB, Adenylosuccinate lyase (COG0015; EC 4.3.2.2): BW733_RS04205 (WP_077348171.1, 476 aa)
  (1) N(6)-(1,2-dicarboxyethyl)-AMP = fumarate + AMP. (2) (2S)-2-[5-amino-1-(5-phospho-beta-D-ribosyl)imidazole-4-carboxamido]succinate = 5-amino-1-(5-phospho-beta-D-ribosyl)imidazole-4-carboxamide + fumarate
- PurH, Phosphoribosylaminoimidazolecarboxamide formyltransferase (AICAR transformylase) (COG0138; EC 2.1.2.3): BW733_RS11425 (WP_161490214.1, 139 aa), BW733_RS13045 (WP_077351111.1, 525 aa)
  (6R)-10-formyltetrahydrofolate + 5-amino-1-(5-phospho-beta-D-ribosyl)imidazole-4-carboxamide = 5-formamido-1-(5-phospho-D-ribosyl)imidazole-4-carboxamide + (6S)-5,6,7,8-tetrahydrofolate
- PurA, Adenylosuccinate synthase (COG0104; EC 6.3.4.4): BW733_RS04325 (WP_077348213.1, 427 aa)
  IMP + L-aspartate + GTP = N(6)-(1,2-dicarboxyethyl)-AMP + GDP + phosphate + 2 H(+)
- GuaB, IMP dehydrogenase/GMP reductase (COG0516; EC 1.1.1.205): BW733_RS02380 (WP_237268361.1, 468 aa), BW733_RS12910 (WP_077352991.1, 501 aa), BW733_RS12915 (WP_077351066.1, 366 aa)
  IMP + NAD(+) + H2O = XMP + NADH + H(+)
- GuaA1, GMP synthase, glutamine amidotransferase domain (COG0518; EC 6.3.5.2): BW733_RS12965 (WP_077351086.1, 516 aa), BW733_RS15375 (WP_077351839.1, 259 aa)
  XMP + L-glutamine + ATP + H2O = GMP + L-glutamate + AMP + diphosphate + 2 H(+)
- GuaA2, GMP synthase, PP-ATPase domain/subunit (COG0519; EC 6.3.5.2): BW733_RS12965 (WP_077351086.1, 516 aa)
  XMP + L-glutamine + ATP + H2O = GMP + L-glutamate + AMP + diphosphate + 2 H(+)
Not found in this genome: PurT (COG0027), PurL1 (COG0046), PurL2 (COG0047), PurS (COG1828), PurC (COG0152), PurP (COG1759), PurO (COG3363)
